A KEGG organism pathway
Organism: Alteracholeplasma palmae (Prokaryotes > Bacteria > Mycoplasmatota > Acholeplasma)
The steps and any description are KEGG's general ones. This genome's genes are matched to them by orthology.

## Reactions
* trans,trans-Farnesyl diphosphate => di-trans,poly-cis-Undecaprenyl diphosphate. trans,trans-Farnesyl diphosphate + 8 Isopentenyl diphosphate <=> di-trans,poly-cis-Undecaprenyl diphosphate + 8 Diphosphate (R06447, EC 2.5.1.31). Catalysed by undecaprenyl diphosphate synthase: uppS (BN85402770).
* di-trans,poly-cis-Undecaprenyl diphosphate => di-trans,poly-cis-Undecaprenyl phosphate. di-trans,poly-cis-Undecaprenyl diphosphate + H2O <=> di-trans,poly-cis-Undecaprenyl phosphate + Orthophosphate (R05627, EC 3.6.1.27). Catalysed by undecaprenyl-diphosphatase: uppP (BN85405010).

The pathway described above: Peptidoglycan biosynthesis - Alteracholeplasma palmae
KEGG pathway apal00550
Class: Metabolism > Glycan biosynthesis and metabolism

Peptidoglycan is a macromolecule made of long aminosugar strands cross-linked by short peptides. It forms the cell wall in bacteria surrounding the cytoplasmic membrane. The glycan strands are typically comprised of repeating N-acetylglucosamine (GlcNAc) and N-acetylmuramic acid (MurNAc) disaccharides. Each MurNAc is linked to a peptide of three to five amino acid residues. Disaccharide subunits are first assembled on the cytoplasmic side of the bacterial membrane on a polyisoprenoid anchor (lipid I and II). Polymerization of disaccharide subunits by transglycosylases and cross-linking of glycan strands by transpeptidases occur on the other side of the membrane. Bacterial cell wall biosynthesis inhibitors form a major class of antibiotics.
